A KEGG organism pathway
Organism: Streptomyces lunaelactis (Prokaryotes > Bacteria > Actinomycetota > Streptomyces)
Genes are placed on KEGG's reference pathway by orthology. The organism may not use every step.

Genes:
  rpoB (SLUN_23795): DNA-directed RNA polymerase subunit beta [K03043; EC 2.7.7.6]
  SLUN_23800: DNA-directed RNA polymerase subunit beta' [K03046; EC 2.7.7.6]
  SLUN_23985: DNA-directed RNA polymerase subunit alpha [K03040; EC 2.7.7.6]
  SLUN_06660: DNA-directed RNA polymerase subunit omega [K03060; EC 2.7.7.6]

Name of this pathway: RNA polymerase - Streptomyces lunaelactis
KEGG pathway slk03020
Class: Genetic Information Processing > Transcription
